MapMan bin: Cell cycle organisation > DNA replication > preinitiation > MCM replicative DNA helicase complex > component MCM6
Species: Ceratophyllum demersum
Database: MapMan bin assignment (PLAZA 5.0)
Identifier: 13.2.1.2.5
Parent bin: Cell cycle organisation > DNA replication > preinitiation > MCM replicative DNA helicase complex

Genes assigned to this bin (1):
- CDE10G0589
